Organism: Mycobacterium numidiamassiliense. Proteins placed by automatic annotation (unreviewed entries).

Sub-pathway: 7,8-dihydroneopterin triphosphate from GTP
Step 1 of 1: GTP cyclohydrolase I (EC 3.5.4.16). Genes: folE (MNAB215_2235, A0A2U3P8F9)
  GTP + H2O = 7,8-dihydroneopterin 3'-triphosphate + formate + H(+) [RHEA:17473]

Pathway: 7,8-dihydroneopterin triphosphate biosynthesis (cofactor biosynthesis) in Mycobacterium numidiamassiliense.
